Nucleotide metabolism

Organism: Malus domestica
Source: Plant Reactome R-MDO-5655149; GO: nucleotide metabolic process (GO:0009117)

Inferred computationally, by protein orthology, from the curated rice pathway; names of forms and residue numbers follow that pathway's proteins.

Part of: Metabolism and regulation
Child pathways:
- PRPP biosynthesis I
- Ureide biosynthesis

Members (sub-pathways included) (16): LOC103403049, LOC103407273, LOC103416319, LOC103429247, LOC103429615, LOC103432161, LOC103435364, LOC103438828, LOC103440363, LOC103441822, LOC103452015, LOC114823473, MD02G0215200, MD03G0149100, MD05G0198300, MD07G0067600